AGORA2 Bacteroides uniformis ERR2221281: Glycolysis/gluconeogenesis
Organism: Bacteroides uniformis ERR2221281
22 reactions and 28 genes.

reaction | equation | compartment | EC | gene rule | PMID
ACS: Acetyl Coenzyme A Synthetase | Acetate + ATP + Coenzyme A → Acetyl-CoA + AMP + Diphosphate | cytosol | 6.2.1.1 | - | -
ENO: Enolase | D-Glycerate 2-phosphate ⇌ Water + Phosphoenolpyruvate | cytosol | 4.2.1.11 | ERR2221281.contigs.RAST.CDS.2498 or ERR2221281.contigs.RAST.CDS.2954 | -
PYK: Pyruvate Kinase | ADP + proton + Phosphoenolpyruvate → ATP + Pyruvate | cytosol | 2.7.1.40 | ERR2221281.contigs.RAST.CDS.596 | -
PPDK: Pyruvate,phosphate dikinase. | ATP + hydrogenphosphate + Pyruvate → AMP + proton + Phosphoenolpyruvate + Diphosphate | cytosol | 2.7.9.1 | ERR2221281.contigs.RAST.CDS.1852 | -
PPS: phosphoenolpyruvate synthase | ATP + Water + Pyruvate → AMP + 2 proton + Phosphoenolpyruvate + hydrogenphosphate | cytosol | 2.7.9.2 | ERR2221281.contigs.RAST.CDS.1554 | -
GALM1r: aldose 1-epimerase (glucose), reversible | beta D-glucose ⇌ D-glucose | cytosol | 5.1.3.3 | ERR2221281.contigs.RAST.CDS.2616 or ERR2221281.contigs.RAST.CDS.2327 or ERR2221281.contigs.RAST.CDS.2612 | -
HEX1: Hexokinase (D-Glucose:ATP) | ATP + D-glucose → ADP + D-Glucose 6-phosphate + proton | cytosol | 2.7.1.1, 2.7.1.2 | ERR2221281.contigs.RAST.CDS.1597 or ERR2221281.contigs.RAST.CDS.1264 or ERR2221281.contigs.RAST.CDS.770 or ERR2221281.contigs.RAST.CDS.3066 | -
G6PI: alpha-D-Glucose 6-phosphate ketol-isomerase | D-Glucose 6-phosphate ⇌ beta-D-glucose 6-phosphate | cytosol | 5.3.1.9 | ERR2221281.contigs.RAST.CDS.1262 or ERR2221281.contigs.RAST.CDS.667 | -
G6PI3: beta-D-Glucose 6-phosphate ketol-isomerase | beta-D-glucose 6-phosphate ⇌ D-Fructose 6-phosphate | cytosol | 5.3.1.9 | ERR2221281.contigs.RAST.CDS.667 or ERR2221281.contigs.RAST.CDS.1262 | -
PFK: Phosphofructokinase | ATP + D-Fructose 6-phosphate → ADP + D-Fructose 1,6-bisphosphate + proton | cytosol | 2.7.1.11 | ERR2221281.contigs.RAST.CDS.636 or ERR2221281.contigs.RAST.CDS.1055 | -
FBA: Fructose-Bisphosphate Aldolase | D-Fructose 1,6-bisphosphate ⇌ Dihydroxyacetone phosphate + Glyceraldehyde 3-phosphate | cytosol | 4.1.2.13 | ERR2221281.contigs.RAST.CDS.2511 | -
TPI: Triose-Phosphate Isomerase | Dihydroxyacetone phosphate ⇌ Glyceraldehyde 3-phosphate | cytosol | 5.3.1.1 | ERR2221281.contigs.RAST.CDS.2059 | -
GAPD: Glyceraldehyde-3-Phosphate Dehydrogenase | Glyceraldehyde 3-phosphate + Nicotinamide adenine dinucleotide + hydrogenphosphate ⇌ 3-Phospho-D-glyceroyl phosphate + proton + Nicotinamide adenine dinucleotide - reduced | cytosol | 1.2.1.12, 1.2.1.59 | ERR2221281.contigs.RAST.CDS.1237 | -
PGK: Phosphoglycerate Kinase | 3-Phospho-D-glycerate + ATP ⇌ 3-Phospho-D-glyceroyl phosphate + ADP | cytosol | 2.7.2.3 | ERR2221281.contigs.RAST.CDS.2997 | -
FBP: Fructose-Bisphosphatase | D-Fructose 1,6-bisphosphate + Water → D-Fructose 6-phosphate + hydrogenphosphate | cytosol | 3.1.3.11 | ERR2221281.contigs.RAST.CDS.3522 | -
PGI: Glucose-6-Phosphate Isomerase | D-Glucose 6-phosphate ⇌ D-Fructose 6-phosphate | cytosol | 5.3.1.9 | ERR2221281.contigs.RAST.CDS.1262 or ERR2221281.contigs.RAST.CDS.667 | -
PGMT2: phosphoglucomutase | beta D-Glucose 1-phosphate ⇌ beta-D-glucose 6-phosphate | cytosol | 5.4.2.2 | ERR2221281.contigs.RAST.CDS.668 | -
PGMT: Phosphoglucomutase | D-Glucose 1-phosphate ⇌ D-Glucose 6-phosphate | cytosol | 5.4.2.2, 5.4.2.5, 5.4.2.8 | ERR2221281.contigs.RAST.CDS.2823 | -
HEXb: ATPD-glucose 6-phosphotransferase | ATP + beta D-glucose → ADP + beta-D-glucose 6-phosphate + proton | cytosol | 2.7.1.1 | ERR2221281.contigs.RAST.CDS.3066 or ERR2221281.contigs.RAST.CDS.1597 or ERR2221281.contigs.RAST.CDS.770 or ERR2221281.contigs.RAST.CDS.1264 | -
PDHc: pyruvate dehydrogenase (dihydrolipoamide dehydrogenase) | dihydrolipoamide + Nicotinamide adenine dinucleotide → proton + lipoamide + Nicotinamide adenine dinucleotide - reduced | cytosol | 1.8.1.4 | ERR2221281.contigs.RAST.CDS.1501 or (ERR2221281.contigs.RAST.CDS.211 or ERR2221281.contigs.RAST.CDS.3475) | -
PFK_2: Phosphofructokinase | ATP + D-Tagatose 6-phosphate → ADP + proton + D-Tagatose 1,6-biphosphate | cytosol | 2.7.1.11 | ERR2221281.contigs.RAST.CDS.636 or ERR2221281.contigs.RAST.CDS.1055 | -
PGM: Phosphoglycerate Mutase | D-Glycerate 2-phosphate ⇌ 3-Phospho-D-glycerate | cytosol | 5.4.2.1, 5.4.2.11, 5.4.2.12 | ERR2221281.contigs.RAST.CDS.985 or ERR2221281.contigs.RAST.CDS.3237 | -

Genes: ERR2221281.contigs.RAST.CDS.2498, ERR2221281.contigs.RAST.CDS.2954, ERR2221281.contigs.RAST.CDS.2511, ERR2221281.contigs.RAST.CDS.3522, ERR2221281.contigs.RAST.CDS.1262, ERR2221281.contigs.RAST.CDS.667, ERR2221281.contigs.RAST.CDS.2616, ERR2221281.contigs.RAST.CDS.2327, ERR2221281.contigs.RAST.CDS.2612, ERR2221281.contigs.RAST.CDS.1237, ERR2221281.contigs.RAST.CDS.1597, ERR2221281.contigs.RAST.CDS.1264, ERR2221281.contigs.RAST.CDS.770, ERR2221281.contigs.RAST.CDS.3066, ERR2221281.contigs.RAST.CDS.1501, ERR2221281.contigs.RAST.CDS.211, ERR2221281.contigs.RAST.CDS.3475, ERR2221281.contigs.RAST.CDS.636, ERR2221281.contigs.RAST.CDS.1055, ERR2221281.contigs.RAST.CDS.2997, ERR2221281.contigs.RAST.CDS.985, ERR2221281.contigs.RAST.CDS.3237, ERR2221281.contigs.RAST.CDS.2823, ERR2221281.contigs.RAST.CDS.668, ERR2221281.contigs.RAST.CDS.1852, ERR2221281.contigs.RAST.CDS.1554, ERR2221281.contigs.RAST.CDS.596, ERR2221281.contigs.RAST.CDS.2059